Organism: Arenibacter aquaticus. Proteins placed by automatic annotation (unreviewed entries).

Other members. Genes: EHW67_04765 (A0A3S0AP12)

Pathway: purine nucleoside salvage (purine metabolism) in Arenibacter aquaticus.
